Clusters of the STRING functional association network
Organism: Pimelobacter simplex
Each line gives the genes, then the name.

AIY17622.1 (Formamidase); AIY17623.1 (Hypothetical protein); AIY17624.2 (Urea channel UreI); AJR18443.1 (Transcriptional regulator, MarR family); AIY17625.1 (Putative nitrile hydratase regulator clustered with urea transport); AIY19593.1 (Putative nitrile hydratase regulator clustered with urea transport); AJR18871.1 (Transcriptional regulator, MarR family) -> Mixed, incl. Periplasmic binding protein domain, and Acetamidase/Formamidase
glnD ([Protein-PII] uridylyltransferase); glnB_1 (Nitrogen regulatory protein P-II); AJR18573.1 (Ammonium transporter); glnB_2 (Nitrogen regulatory protein P-II); AJR18574.1 (Ammonium transporter) -> Ammonia transport, and Nitrogen regulatory protein PII
AJR18841.1 (Hypothetical protein); AIY15715.2 (Hypothetical protein); AIY16061.2 (Hypothetical protein); AIY16378.1 (Hypothetical protein); AIY16379.1 (Hypothetical protein); AIY19740.2 (3-hydroxyacyl-CoA dehydrogenase, 17hydroxysteroid dehydrogenase type 1); AIY16581.1 (Hypothetical protein); AIY16969.1 (Hypothetical protein); AIY16970.1 (Cardiolipin synthetase); AIY16971.2 (Hypothetical protein); AJR18303.1 (Hypothetical protein); AIY17166.1 (1-acyl-sn-glycerol-3-phosphate acyltransferase); AIY19890.2 (Phospholipase D/transphosphatidylase); AIY17394.1 (1-acyl-sn-glycerol-3-phosphate acyltransferase); AJR18394.1 (Putative integral membrane protein); AIY17415.1 (Chloramphenicol acetyltransferase); AJR18395.1 (Acetoacetyl-CoA synthetase); AIY17416.1 (Magnesium and cobalt efflux protein CorC); AIY17417.1 (Magnesium and cobalt efflux protein CorC); AIY17418.2 (CDP-diacylglycerol--glycerol-3-phosphate 3-phosphatidyltransferase); AIY17419.1 (Hypothetical protein); AIY17420.1 (Hypothetical protein); AIY17421.1 (Division initiation protein); AIY19907.2 (Transcriptional regulator, MerR family); AIY17424.1 (Hypothetical protein); AIY19908.1 (Transcriptional regulator, MerR family); AIY17509.1 (Diacylglycerol kinase-related protein); AIY17524.1 (Hydrolase (HAD superfamily)); AIY17525.1 (Histone acetyltransferase HPA2-related acetyltransferase); AIY17730.2 (CDP-diacylglycerol--glycerol-3-phosphate 3-phosphatidyltransferase); AIY17835.1 (CDP-diacylglycerol--glycerol-3-phosphate 3-phosphatidyltransferase); AIY17979.2 (Aminopeptidase Y (Arg, Lys, Leu preference)); AIY18120.1 (Glycerol-3-phosphate cytidylyltransferase); AIY20014.2 (Hypothetical protein); AIY18169.1 (Hypothetical protein); AIY18216.1 (Phosphatidate cytidylyltransferase); gpsA (Glycerol-3-phosphate dehydrogenase [NAD(P)+]); AIY18256.1 (1-acyl-sn-glycerol-3-phosphate acyltransferase); AIY20089.2 (Bacterial leucyl aminopeptidase); tagD2 (Glycerol-3-phosphate cytidylyltransferase); AIY19214.1 (2,3-butanediol dehydrogenase, R-alcohol forming, (R)- and (S)-acetoin-); AIY19215.1 (1-acyl-sn-glycerol-3-phosphate acyltransferase); AIY19216.1 (Transcriptional regulator, TetR family); AIY19340.1 (Hypothetical protein); AIY19341.1 (HAD-superfamily hydrolase, subfamily IIB); serS (Seryl-tRNA synthetase); AIY19343.1 (Oxidoreductase); AIY19344.1 (Conserved protein with diacylglycerol kinase catalytic domain); AIY20196.2 (Magnesium and cobalt efflux protein CorC); AIY19370.1 (Hypothetical protein); AIY19403.1 (Glycerol-3-phosphate dehydrogenase); AIY19448.1 (Pyridine nucleotide-disulfide oxidoreductase); AJR18839.1 (Putative cytochrome P450 hydroxylase); AIY19449.1 (Hypothetical protein); AIY20210.2 (Beta-phosphoglucomutase); AJR18840.1 (Maltose phosphorylase) -> Mixed, incl. Glycerophospholipid metabolism, and PLD-like domain
AIY17166.1 (1-acyl-sn-glycerol-3-phosphate acyltransferase); AIY17394.1 (1-acyl-sn-glycerol-3-phosphate acyltransferase); AJR18394.1 (Putative integral membrane protein); AIY17415.1 (Chloramphenicol acetyltransferase); AJR18395.1 (Acetoacetyl-CoA synthetase); AIY17416.1 (Magnesium and cobalt efflux protein CorC); AIY17417.1 (Magnesium and cobalt efflux protein CorC); AIY17418.2 (CDP-diacylglycerol--glycerol-3-phosphate 3-phosphatidyltransferase); AIY17419.1 (Hypothetical protein); AIY17420.1 (Hypothetical protein); AIY17421.1 (Division initiation protein); AIY19907.2 (Transcriptional regulator, MerR family); AIY17424.1 (Hypothetical protein); AIY19908.1 (Transcriptional regulator, MerR family); AIY17509.1 (Diacylglycerol kinase-related protein); AIY17730.2 (CDP-diacylglycerol--glycerol-3-phosphate 3-phosphatidyltransferase); AIY17835.1 (CDP-diacylglycerol--glycerol-3-phosphate 3-phosphatidyltransferase); AIY18120.1 (Glycerol-3-phosphate cytidylyltransferase); AIY20014.2 (Hypothetical protein); AIY18216.1 (Phosphatidate cytidylyltransferase); gpsA (Glycerol-3-phosphate dehydrogenase [NAD(P)+]); AIY18256.1 (1-acyl-sn-glycerol-3-phosphate acyltransferase); tagD2 (Glycerol-3-phosphate cytidylyltransferase); AIY19214.1 (2,3-butanediol dehydrogenase, R-alcohol forming, (R)- and (S)-acetoin-); AIY19215.1 (1-acyl-sn-glycerol-3-phosphate acyltransferase); AIY19216.1 (Transcriptional regulator, TetR family); AIY19403.1 (Glycerol-3-phosphate dehydrogenase) -> Mixed, incl. Glycerophospholipid metabolism, and Protein of unknown function DUF881
AIY17166.1 (1-acyl-sn-glycerol-3-phosphate acyltransferase); AIY17394.1 (1-acyl-sn-glycerol-3-phosphate acyltransferase); AIY17418.2 (CDP-diacylglycerol--glycerol-3-phosphate 3-phosphatidyltransferase); AIY17509.1 (Diacylglycerol kinase-related protein); AIY17730.2 (CDP-diacylglycerol--glycerol-3-phosphate 3-phosphatidyltransferase); AIY17835.1 (CDP-diacylglycerol--glycerol-3-phosphate 3-phosphatidyltransferase); AIY18120.1 (Glycerol-3-phosphate cytidylyltransferase); AIY20014.2 (Hypothetical protein); AIY18216.1 (Phosphatidate cytidylyltransferase); gpsA (Glycerol-3-phosphate dehydrogenase [NAD(P)+]); AIY18256.1 (1-acyl-sn-glycerol-3-phosphate acyltransferase); tagD2 (Glycerol-3-phosphate cytidylyltransferase); AIY19403.1 (Glycerol-3-phosphate dehydrogenase) -> Glycerophospholipid metabolism
AIY17166.1 (1-acyl-sn-glycerol-3-phosphate acyltransferase); AIY17394.1 (1-acyl-sn-glycerol-3-phosphate acyltransferase); AIY17509.1 (Diacylglycerol kinase-related protein); AIY18120.1 (Glycerol-3-phosphate cytidylyltransferase); gpsA (Glycerol-3-phosphate dehydrogenase [NAD(P)+]); tagD2 (Glycerol-3-phosphate cytidylyltransferase); AIY19403.1 (Glycerol-3-phosphate dehydrogenase) -> Glycerophospholipid metabolism
AIY17418.2 (CDP-diacylglycerol--glycerol-3-phosphate 3-phosphatidyltransferase); AIY17730.2 (CDP-diacylglycerol--glycerol-3-phosphate 3-phosphatidyltransferase); AIY17835.1 (CDP-diacylglycerol--glycerol-3-phosphate 3-phosphatidyltransferase); AIY20014.2 (Hypothetical protein); AIY18216.1 (Phosphatidate cytidylyltransferase) -> CDP-alcohol phosphatidyltransferase
AJR18394.1 (Putative integral membrane protein); AIY17415.1 (Chloramphenicol acetyltransferase); AJR18395.1 (Acetoacetyl-CoA synthetase); AIY17416.1 (Magnesium and cobalt efflux protein CorC); AIY17417.1 (Magnesium and cobalt efflux protein CorC); AIY17419.1 (Hypothetical protein); AIY17420.1 (Hypothetical protein); AIY17421.1 (Division initiation protein); AIY19907.2 (Transcriptional regulator, MerR family); AIY17424.1 (Hypothetical protein); AIY19908.1 (Transcriptional regulator, MerR family) -> Mixed, incl. Protein of unknown function DUF881, and CNNM, transmembrane domain
AIY17416.1 (Magnesium and cobalt efflux protein CorC); AIY17417.1 (Magnesium and cobalt efflux protein CorC); AIY17419.1 (Hypothetical protein); AIY17420.1 (Hypothetical protein); AIY17421.1 (Division initiation protein) -> Protein of unknown function DUF881, and CNNM, transmembrane domain
AJR18841.1 (Hypothetical protein); AIY15715.2 (Hypothetical protein); AIY16061.2 (Hypothetical protein); AIY16378.1 (Hypothetical protein); AIY16379.1 (Hypothetical protein); AIY19740.2 (3-hydroxyacyl-CoA dehydrogenase, 17hydroxysteroid dehydrogenase type 1); AIY16969.1 (Hypothetical protein); AIY16970.1 (Cardiolipin synthetase); AIY16971.2 (Hypothetical protein); AJR18303.1 (Hypothetical protein); AIY19890.2 (Phospholipase D/transphosphatidylase); AIY17524.1 (Hydrolase (HAD superfamily)); AIY17525.1 (Histone acetyltransferase HPA2-related acetyltransferase); AIY17979.2 (Aminopeptidase Y (Arg, Lys, Leu preference)); AIY18169.1 (Hypothetical protein); AIY20089.2 (Bacterial leucyl aminopeptidase); AIY19340.1 (Hypothetical protein); AIY19341.1 (HAD-superfamily hydrolase, subfamily IIB); serS (Seryl-tRNA synthetase); AIY19343.1 (Oxidoreductase); AIY19344.1 (Conserved protein with diacylglycerol kinase catalytic domain); AIY19448.1 (Pyridine nucleotide-disulfide oxidoreductase); AJR18839.1 (Putative cytochrome P450 hydroxylase); AIY19449.1 (Hypothetical protein); AIY20210.2 (Beta-phosphoglucomutase); AJR18840.1 (Maltose phosphorylase) -> Mixed, incl. Phospholipase D-like domain, and Haloacid dehalogenase-like hydrolase
AJR18841.1 (Hypothetical protein); AIY15715.2 (Hypothetical protein); AIY16061.2 (Hypothetical protein); AIY16378.1 (Hypothetical protein); AIY16379.1 (Hypothetical protein); AIY19740.2 (3-hydroxyacyl-CoA dehydrogenase, 17hydroxysteroid dehydrogenase type 1); AIY17979.2 (Aminopeptidase Y (Arg, Lys, Leu preference)); AIY18169.1 (Hypothetical protein); AIY20089.2 (Bacterial leucyl aminopeptidase); AIY19448.1 (Pyridine nucleotide-disulfide oxidoreductase); AJR18839.1 (Putative cytochrome P450 hydroxylase); AIY19449.1 (Hypothetical protein); AIY20210.2 (Beta-phosphoglucomutase); AJR18840.1 (Maltose phosphorylase) -> Mixed, incl. PLD-like domain, and Peptidase M28
AIY15715.2 (Hypothetical protein); AIY16061.2 (Hypothetical protein); AIY17979.2 (Aminopeptidase Y (Arg, Lys, Leu preference)); AIY18169.1 (Hypothetical protein); AIY20089.2 (Bacterial leucyl aminopeptidase) -> PLD-like domain, and Peptidase M28
AJR18841.1 (Hypothetical protein); AIY19448.1 (Pyridine nucleotide-disulfide oxidoreductase); AJR18839.1 (Putative cytochrome P450 hydroxylase); AIY19449.1 (Hypothetical protein); AIY20210.2 (Beta-phosphoglucomutase); AJR18840.1 (Maltose phosphorylase) -> Mixed, incl. Galactose mutarotase-like domain superfamily, and Phosphoglycolate phosphatase-like, domain 2
AIY16969.1 (Hypothetical protein); AIY16970.1 (Cardiolipin synthetase); AIY16971.2 (Hypothetical protein); AJR18303.1 (Hypothetical protein); AIY19890.2 (Phospholipase D/transphosphatidylase); AIY17524.1 (Hydrolase (HAD superfamily)); AIY17525.1 (Histone acetyltransferase HPA2-related acetyltransferase); AIY19340.1 (Hypothetical protein); AIY19341.1 (HAD-superfamily hydrolase, subfamily IIB); serS (Seryl-tRNA synthetase); AIY19343.1 (Oxidoreductase); AIY19344.1 (Conserved protein with diacylglycerol kinase catalytic domain) -> Mixed, incl. Haloacid dehalogenase-like hydrolase, and Phospholipase D. Active site motifs.
AIY19340.1 (Hypothetical protein); AIY19341.1 (HAD-superfamily hydrolase, subfamily IIB); serS (Seryl-tRNA synthetase); AIY19343.1 (Oxidoreductase); AIY19344.1 (Conserved protein with diacylglycerol kinase catalytic domain) -> Mixed, incl. Acid phosphatase homologues, and Selenocysteine metabolic process
AIY16969.1 (Hypothetical protein); AIY16970.1 (Cardiolipin synthetase); AIY16971.2 (Hypothetical protein); AJR18303.1 (Hypothetical protein); AIY19890.2 (Phospholipase D/transphosphatidylase) -> Phospholipase D. Active site motifs., and RDD family
AJR18556.1 (Hypothetical protein); AIY18164.1 (Hypothetical protein); AIY18165.1 (Hypothetical protein); AJR18555.1 (Phosphoglycerate mutase family); AIY18167.1 (Hypothetical protein) -> Mixed, incl. SNARE associated Golgi protein, and Phosphoglycerate mutase family
AIY17615.1 (Hypothetical protein); AJR18442.1 (Hypothetical protein); AIY17616.1 (Short-chain dehydrogenase/reductase SDR); AIY17617.1 (acyl-CoA dehydrogenase); AIY17618.1 (acyl-CoA synthetase, Mycobacterial subgroup fadD19) -> Mixed, incl. Malonyltransferase activity, and Calcium ion binding
AIY19043.1 (Oxidoreductase of aldo/keto reductase family, subgroup 1); cyp127A1 (Cytochrome P450); AIY19227.1 (Putative oxidoreductase YncB); AIY19228.1 (Short-chain dehydrogenase/reductase SDR); AIY20176.2 (Oxidoreductase); AIY19234.1 (Short-chain dehydrogenase/reductase SDR) -> Mixed, incl. Aldo/keto reductase family, and Oxidoreductase, N-terminal domain
AIY15800.2 (Mobile element protein); AIY16171.3 (Phage integrase, site-specific tyrosine recombinase); AIY16172.3 (Hypothetical protein); AIY16334.1 (Hypothetical protein); AIY16387.2 (DinG family ATP-dependent helicase YoaA); AIY16452.2 (DNA repair helicase); AIY16453.2 (Putative DNA-binding protein); AIY16726.1 (Histidine triad (HIT) nucleotide-binding protein); AIY16727.1 (Hypothetical protein); AIY16736.1 (SdrA); AIY18994.1 (Hypothetical protein); AIY18995.1 (Hypothetical protein); AIY18996.2 (HTH-type transcriptional regulator malT); AJR18824.1 (SWF/SNF family helicase); AIY19387.1 (Helicase HelZ, SNF2/RAD54 family); AIY19388.1 (Hypothetical protein); dapB_3 (Dihydrodipicolinate reductase); AIY19391.1 (Putative integral membrane protein) -> Mixed, incl. DEAD-like helicases superfamily, and Pfam phage integrase family
AIY16334.1 (Hypothetical protein); AIY16387.2 (DinG family ATP-dependent helicase YoaA); AIY16452.2 (DNA repair helicase); AIY16453.2 (Putative DNA-binding protein); AIY16726.1 (Histidine triad (HIT) nucleotide-binding protein); AIY16727.1 (Hypothetical protein); AIY16736.1 (SdrA); AJR18824.1 (SWF/SNF family helicase); AIY19387.1 (Helicase HelZ, SNF2/RAD54 family); AIY19388.1 (Hypothetical protein); dapB_3 (Dihydrodipicolinate reductase); AIY19391.1 (Putative integral membrane protein) -> Mixed, incl. Helicase XPB/Ssl2, N-terminal domain, and DEAD-like helicases superfamily
AIY16334.1 (Hypothetical protein); AIY16387.2 (DinG family ATP-dependent helicase YoaA); AIY16452.2 (DNA repair helicase); AIY16453.2 (Putative DNA-binding protein); AIY16736.1 (SdrA) -> Helicase XPB/Ssl2, N-terminal domain, and Nucleoplasm
AJR18824.1 (SWF/SNF family helicase); AIY19387.1 (Helicase HelZ, SNF2/RAD54 family); AIY19388.1 (Hypothetical protein); dapB_3 (Dihydrodipicolinate reductase); AIY19391.1 (Putative integral membrane protein) -> Mixed, incl. SWIM zinc finger, and SNF2, N-terminal
AIY15800.2 (Mobile element protein); AIY16171.3 (Phage integrase, site-specific tyrosine recombinase); AIY16172.3 (Hypothetical protein); AIY18994.1 (Hypothetical protein); AIY18995.1 (Hypothetical protein); AIY18996.2 (HTH-type transcriptional regulator malT) -> Mixed, incl. Pfam phage integrase family, and Beta-fructofuranosidase activity
AJR18476.1 (Hypothetical protein); AIY15622.1 (Dioxygenases related to 2-nitropropane dioxygenase); AIY19645.2 (Nitrate/nitrite transporter); nasA (Assimilatory nitrate reductase large subunit); AIY15773.1 (N-acetyl-1-D-myo-inosityl-2-amino-2-deoxy-alpha- D-glucopyranoside dea); AJR18013.1 (Glycosyltransferase, family 4); AIY15774.1 (Hypothetical protein); nasC (Nitrite reductase [NAD(P)H] large subunit); AJR18014.1 (Nitrite reductase [NAD(P)H] large subunit); AIY15776.1 (Uroporphyrinogen-III synthase); AIY15777.1 (Sirohydrochlorin ferrochelatase); AIY16116.1 (Sulfate and thiosulfate binding protein CysP); cysT (Sulfate transport system permease protein CysT); cysW (Sulfate transport system permease protein CysW); cysA (Sulfate and thiosulfate import ATP-binding protein CysA); AJR18098.1 (Hypothetical protein); AIY16283.1 (5-formyltetrahydrofolate cyclo-ligase); AIY16285.2 (Molybdopterin biosynthesis protein MoeA); moaC (Molybdenum cofactor biosynthesis protein MoaC); AIY16287.1 (Molybdenum cofactor biosynthesis protein MoaB); AIY19728.2 (Ribosomal-protein-S5p-alanine acetyltransferase); AIY16288.1 (Hypothetical protein); AIY16289.1 (Hypothetical protein); AIY16496.1 (Molybdenum transport ATP-binding protein ModC); modB (Molybdenum transport system permease protein ModB); AIY16498.1 (Molybdenum ABC transporter, periplasmic molybdenum-binding protein Mod); AIY16499.1 (Molybdate-binding domain of ModE); AIY16500.1 (Hypothetical protein); AIY16900.1 (Sulfur carrier protein adenylyltransferase ThiF); AIY16915.2 (Molybdenum cofactor biosynthesis protein MoaE); AIY17134.1 (Cysteine desulfurase); AIY17135.1 (Cysteine desulfurase); AIY19883.2 (Thiosulfate sulfurtransferase, rhodanese); AIY17445.1 (Siroheme synthase); moaA (Molybdenum cofactor biosynthesis protein MoaA); AIY17803.1 (Ferredoxin--sulfite reductase, actinobacterial type); cysH (Phosphoadenylyl-sulfate reductase [thioredoxin]); AIY17805.1 (Sirohydrochlorin ferrochelatase); AIY18163.1 (Putative integral membrane protein SCJ12.13c); moaE2 (Molybdopterin biosynthesis protein MoeA); AJR18562.1 (Ferredoxin, 2Fe-2S); AIY18191.1 (Hypothetical protein); mnmA (tRNA-specific 2-thiouridylase MnmA); AIY18389.1 (Cysteine desulfurase); AIY18709.1 (MoaD and/or ThiS families); cysC (Sulfate adenylyltransferase, dissimilatory-type); AIY18861.1 (Sulfate adenylyltransferase subunit 2); AIY20123.2 (Sulfate adenylyltransferase subunit 1); AIY18890.1 (Putative sseC protein); AIY18891.2 (Thiosulfate sulfurtransferase, rhodanese); AIY20129.2 (Molybdenum cofactor biosynthesis protein MoaD); AIY18943.1 (Thiosulfate sulfurtransferase, rhodanese); AIY19323.2 (Butyryl-CoA dehydrogenase); AIY19432.1 (2-nitropropane dioxygenase); AIY19494.1 (Hypothetical protein) -> Mixed, incl. Sulfur relay system, and Sulfur metabolism
AJR18476.1 (Hypothetical protein); AIY16116.1 (Sulfate and thiosulfate binding protein CysP); cysT (Sulfate transport system permease protein CysT); cysW (Sulfate transport system permease protein CysW); cysA (Sulfate and thiosulfate import ATP-binding protein CysA); AJR18098.1 (Hypothetical protein); AIY16283.1 (5-formyltetrahydrofolate cyclo-ligase); AIY16285.2 (Molybdopterin biosynthesis protein MoeA); moaC (Molybdenum cofactor biosynthesis protein MoaC); AIY16287.1 (Molybdenum cofactor biosynthesis protein MoaB); AIY19728.2 (Ribosomal-protein-S5p-alanine acetyltransferase); AIY16288.1 (Hypothetical protein); AIY16289.1 (Hypothetical protein); AIY16496.1 (Molybdenum transport ATP-binding protein ModC); modB (Molybdenum transport system permease protein ModB); AIY16498.1 (Molybdenum ABC transporter, periplasmic molybdenum-binding protein Mod); AIY16499.1 (Molybdate-binding domain of ModE); AIY16500.1 (Hypothetical protein); AIY16900.1 (Sulfur carrier protein adenylyltransferase ThiF); AIY16915.2 (Molybdenum cofactor biosynthesis protein MoaE); AIY17134.1 (Cysteine desulfurase); AIY17135.1 (Cysteine desulfurase); AIY19883.2 (Thiosulfate sulfurtransferase, rhodanese); AIY17445.1 (Siroheme synthase); moaA (Molybdenum cofactor biosynthesis protein MoaA); AIY17803.1 (Ferredoxin--sulfite reductase, actinobacterial type); cysH (Phosphoadenylyl-sulfate reductase [thioredoxin]); AIY17805.1 (Sirohydrochlorin ferrochelatase); AIY18163.1 (Putative integral membrane protein SCJ12.13c); moaE2 (Molybdopterin biosynthesis protein MoeA); mnmA (tRNA-specific 2-thiouridylase MnmA); AIY18389.1 (Cysteine desulfurase); AIY18709.1 (MoaD and/or ThiS families); cysC (Sulfate adenylyltransferase, dissimilatory-type); AIY18861.1 (Sulfate adenylyltransferase subunit 2); AIY20123.2 (Sulfate adenylyltransferase subunit 1); AIY18890.1 (Putative sseC protein); AIY18891.2 (Thiosulfate sulfurtransferase, rhodanese); AIY20129.2 (Molybdenum cofactor biosynthesis protein MoaD); AIY18943.1 (Thiosulfate sulfurtransferase, rhodanese); AIY19494.1 (Hypothetical protein) -> Mixed, incl. Sulfur relay system, and Sulfur metabolism
AIY16285.2 (Molybdopterin biosynthesis protein MoeA); moaC (Molybdenum cofactor biosynthesis protein MoaC); AIY16287.1 (Molybdenum cofactor biosynthesis protein MoaB); AIY16496.1 (Molybdenum transport ATP-binding protein ModC); modB (Molybdenum transport system permease protein ModB); AIY16498.1 (Molybdenum ABC transporter, periplasmic molybdenum-binding protein Mod); AIY16499.1 (Molybdate-binding domain of ModE); AIY16500.1 (Hypothetical protein); AIY16900.1 (Sulfur carrier protein adenylyltransferase ThiF); AIY16915.2 (Molybdenum cofactor biosynthesis protein MoaE); AIY17134.1 (Cysteine desulfurase); AIY17135.1 (Cysteine desulfurase); moaA (Molybdenum cofactor biosynthesis protein MoaA); moaE2 (Molybdopterin biosynthesis protein MoeA); mnmA (tRNA-specific 2-thiouridylase MnmA); AIY18389.1 (Cysteine desulfurase); AIY18709.1 (MoaD and/or ThiS families); AIY20129.2 (Molybdenum cofactor biosynthesis protein MoaD); AIY19494.1 (Hypothetical protein) -> Sulfur relay system, and Molybdenum
AIY16285.2 (Molybdopterin biosynthesis protein MoeA); moaC (Molybdenum cofactor biosynthesis protein MoaC); AIY16287.1 (Molybdenum cofactor biosynthesis protein MoaB); AIY16900.1 (Sulfur carrier protein adenylyltransferase ThiF); AIY16915.2 (Molybdenum cofactor biosynthesis protein MoaE); AIY17134.1 (Cysteine desulfurase); AIY17135.1 (Cysteine desulfurase); moaA (Molybdenum cofactor biosynthesis protein MoaA); moaE2 (Molybdopterin biosynthesis protein MoeA); mnmA (tRNA-specific 2-thiouridylase MnmA); AIY18389.1 (Cysteine desulfurase); AIY18709.1 (MoaD and/or ThiS families); AIY20129.2 (Molybdenum cofactor biosynthesis protein MoaD); AIY19494.1 (Hypothetical protein) -> Sulfur relay system, and MoaB/Mog domain
AIY16285.2 (Molybdopterin biosynthesis protein MoeA); moaC (Molybdenum cofactor biosynthesis protein MoaC); AIY16287.1 (Molybdenum cofactor biosynthesis protein MoaB); AIY16915.2 (Molybdenum cofactor biosynthesis protein MoaE); moaA (Molybdenum cofactor biosynthesis protein MoaA) -> Prosthetic group metabolic process
AIY17134.1 (Cysteine desulfurase); AIY17135.1 (Cysteine desulfurase); mnmA (tRNA-specific 2-thiouridylase MnmA); AIY18389.1 (Cysteine desulfurase); AIY19494.1 (Hypothetical protein) -> [2Fe-2S] cluster assembly, and ThiF family
AIY16496.1 (Molybdenum transport ATP-binding protein ModC); modB (Molybdenum transport system permease protein ModB); AIY16498.1 (Molybdenum ABC transporter, periplasmic molybdenum-binding protein Mod); AIY16499.1 (Molybdate-binding domain of ModE); AIY16500.1 (Hypothetical protein) -> TOBE domain, and Molybdate ion transport
AJR18476.1 (Hypothetical protein); AIY16116.1 (Sulfate and thiosulfate binding protein CysP); cysT (Sulfate transport system permease protein CysT); cysW (Sulfate transport system permease protein CysW); cysA (Sulfate and thiosulfate import ATP-binding protein CysA); AJR18098.1 (Hypothetical protein); AIY19883.2 (Thiosulfate sulfurtransferase, rhodanese); AIY17445.1 (Siroheme synthase); AIY17803.1 (Ferredoxin--sulfite reductase, actinobacterial type); cysH (Phosphoadenylyl-sulfate reductase [thioredoxin]); AIY17805.1 (Sirohydrochlorin ferrochelatase); AIY18163.1 (Putative integral membrane protein SCJ12.13c); cysC (Sulfate adenylyltransferase, dissimilatory-type); AIY18861.1 (Sulfate adenylyltransferase subunit 2); AIY20123.2 (Sulfate adenylyltransferase subunit 1); AIY18890.1 (Putative sseC protein); AIY18891.2 (Thiosulfate sulfurtransferase, rhodanese); AIY18943.1 (Thiosulfate sulfurtransferase, rhodanese) -> Sulfur metabolism, and Siroheme metabolic process
AJR18476.1 (Hypothetical protein); AIY16116.1 (Sulfate and thiosulfate binding protein CysP); cysT (Sulfate transport system permease protein CysT); cysW (Sulfate transport system permease protein CysW); cysA (Sulfate and thiosulfate import ATP-binding protein CysA); AIY17445.1 (Siroheme synthase); AIY17803.1 (Ferredoxin--sulfite reductase, actinobacterial type); cysH (Phosphoadenylyl-sulfate reductase [thioredoxin]); AIY17805.1 (Sirohydrochlorin ferrochelatase); cysC (Sulfate adenylyltransferase, dissimilatory-type); AIY18861.1 (Sulfate adenylyltransferase subunit 2); AIY20123.2 (Sulfate adenylyltransferase subunit 1) -> Sulfate transport, and Sulfate assimilation
AIY16116.1 (Sulfate and thiosulfate binding protein CysP); cysT (Sulfate transport system permease protein CysT); cysW (Sulfate transport system permease protein CysW); cysA (Sulfate and thiosulfate import ATP-binding protein CysA); cysC (Sulfate adenylyltransferase, dissimilatory-type); AIY18861.1 (Sulfate adenylyltransferase subunit 2); AIY20123.2 (Sulfate adenylyltransferase subunit 1) -> Sulfate transport, and Adenylyltransferase complex
AJR18476.1 (Hypothetical protein); AIY17445.1 (Siroheme synthase); AIY17803.1 (Ferredoxin--sulfite reductase, actinobacterial type); cysH (Phosphoadenylyl-sulfate reductase [thioredoxin]); AIY17805.1 (Sirohydrochlorin ferrochelatase) -> Siroheme metabolic process, and Sulfate assimilation
